EMBL GEMs Erwinia amylovora CFBP1430: Alanine and Aspartate Metabolism
Organism: Erwinia amylovora CFBP1430
8 reactions and 12 genes.
The model file names no subsystems; reactions are grouped by the subsystem or pathway that their identifiers have in BiGG, VMH, KEGG or MetaCyc, so a group may be only a fragment of its pathway.

- L-Alanine <-> D-Alanine in the cytosol. Alanine racemase (EC 5.1.1.1), encoded by dadX.
- D-Alanine + FAD + H2O -> FADH2 + Ammonium + Pyruvate in the cytosol. D-Amino acid dehydrogenase (EC 1.4.99.1), encoded by ACFXQC_RS09770.
- 2-Oxoglutarate + L-Alanine <-> L-Glutamate + Pyruvate in the cytosol. L-alanine transaminase (EC 2.6.1.2), encoded by ACFXQC_RS11495 or alaC.
- 2-Oxoglutarate + L-Aspartate <-> L-Glutamate + Oxaloacetate in the cytosol. Aspartate transaminase (EC 2.6.1.1), encoded by ACFXQC_RS04580 or ACFXQC_RS06905 or pdxR.
- L-Asparagine + H2O -> L-Aspartate + Ammonium in the periplasm. L-asparaginase (EC 3.5.1.38), encoded by ansA.
- L-Asparagine + H2O -> L-Aspartate + Ammonium in the cytosol. L-asparaginase (EC 3.5.1.38), encoded by ACFXQC_RS06580 or ansA.
- L-Aspartate + ATP + L-Glutamine + H2O -> AMP + L-Asparagine + L-Glutamate + H+ + Diphosphate in the cytosol. Asparagine synthase (glutamine-hydrolysing) (EC 6.3.5.4), encoded by asnB or ACFXQC_RS15275.
- L-Aspartate -> Fumarate + Ammonium in the cytosol. L-aspartase (EC 4.3.1.1), encoded by aspA.

Genes: dadX, ACFXQC_RS11495, alaC, ACFXQC_RS06580, ansA, asnB, ACFXQC_RS15275, aspA, ACFXQC_RS04580, ACFXQC_RS06905, pdxR, ACFXQC_RS09770